Threonine biosynthesis in Formosa sediminum PS13

Genome GCF_007197735.1 (Bacteroidota); 3 of 3 orthologous groups present.

- ThrB, Homoserine kinase (COG0083; EC 2.7.1.39): FNB79_RS14140 (WP_143381971.1, 308 aa)
- SrkA, Homoserine kinase (COG2334; EC 2.7.1.39): FNB79_RS01020 (WP_143379530.1, 334 aa), FNB79_RS14910 (WP_143382116.1, 359 aa)
- ThrC, Threonine synthase (COG0498; EC 4.2.3.1): FNB79_RS14145 (WP_143381972.1, 432 aa)
